Scf00947.g22878 targets
Utricularia gibba, PlantRegMap

Method: promoter motif matches that lie in conserved elements or pass the FunTFBS conservation filter

Targets with a functional binding site (FunTFBS) (6):
Scf00017.g2429, Scf00031.g3895, Scf00092.g8011, Scf00116.g9266, Scf00367.g16368, Scf00830.g22084

Targets with a motif in a conserved element (37):
Scf00001.g139, Scf00007.g1325, Scf00028.g3531, Scf00028.g3593, Scf00032.g3958, Scf00068.g6694, Scf00068.g6695, Scf00076.g7123, Scf00076.g7124, Scf00078.g7232, Scf00101.g8511, Scf00111.g9026, Scf00111.g9027, Scf00128.g9816, Scf00139.g10236, Scf00143.g10365, Scf00251.g13815, Scf00252.g13841, Scf00262.g14089, Scf00264.g14107, Scf00264.g14127, Scf00266.g14174, Scf00270.g14265, Scf00296.g14920, Scf00301.g15013,
Scf00318.g15362, Scf00321.g15440, Scf00436.g17649, Scf00500.g18680, Scf00517.g18928, Scf00568.g19563, Scf00568.g19564, Scf00667.g20638, Scf00892.g22534, Scf00914.g22688, Scf00986.g23130, Scf01169.g24027
